Protein glycosylation in Nasonia vitripennis

Class: Protein modification. Proteins placed by automatic annotation (unreviewed entries).

Member: alpha-1,3-mannosyl-glycoprotein 2-beta-N-acetylglucosaminyltransferase (EC 2.4.1.101). Genes: LOC103317648 (A0A7M7HAW6)
  N(4)-(alpha-D-Man-(1->3)-[alpha-D-Man-(1->3)-[alpha-D-Man-(1->6)]-alpha-D-Man-(1->6)]-beta-D-Man-(1->4)-beta-D-GlcNAc-(1->4)-beta-D-GlcNAc)-L-asparaginyl-[protein] (N-glucan mannose isomer 5A1,2) + UDP-N-acetyl-alpha-D-glucosamine = N(4)-{beta-D-GlcNAc-(1->2)-alpha-D-Man-(1->3)-[alpha-D-Man-(1->3)-[alpha-D-Man-(1->6)]-alpha-D-Man-(1->6)]-beta-D-Man-(1->4)-beta-D-GlcNAc-(1->4)-beta-D-GlcNAc}-L-asparaginyl-[protein] + UDP + H(+) [RHEA:11456]
Member: alpha-1,6-mannosyl-glycoprotein 2-beta-N-acetylglucosaminyltransferase (EC 2.4.1.143). Genes: LOC116416343 (A0A7M7Q3J1), LOC103315305 (A0A7M7Q5L6)
  an N(4)-{beta-D-GlcNAc-(1->2)-alpha-D-Man-(1->3)-[alpha-D-Man-(1->6)]-beta-D-Man-(1->4)-beta-D-GlcNAc-(1->4)-beta-D-GlcNAc}-L-asparaginyl-[protein] + UDP-N-acetyl-alpha-D-glucosamine = N(4)-{beta-D-GlcNAc-(1->2)-alpha-D-Man-(1->3)-[beta-D-GlcNAc-(1->2)-alpha-D-Man-(1->6)]-beta-D-Man-(1->4)-beta-D-GlcNAc-(1->4)-beta-D-GlcNAc}-L-asparaginyl-[protein] + UDP + H(+) [RHEA:12941]
Member: UDP-N-acetylglucosamine--dolichyl-phosphate N-acetylglucosaminephosphotransferase (EC 2.7.8.15). Genes: 100121145 (A0A7M7G9V1)
  a di-trans,poly-cis-dolichyl phosphate + UDP-N-acetyl-alpha-D-glucosamine = an N-acetyl-alpha-D-glucosaminyl-diphospho-di-trans,poly-cis-dolichol + UMP [RHEA:13289]
Member: dolichyldiphosphatase (EC 3.6.1.43). Genes: 100123564 (A0A7M7G8I0)
  a di-trans,poly-cis-dolichyl diphosphate + H2O = a di-trans,poly-cis-dolichyl phosphate + phosphate + H(+) [RHEA:14385]
Member: dolichyl-phosphate-mannose--protein mannosyltransferase (EC 2.4.1.109). Genes: LOC100114069 (A0A7M7G1Q6), LOC100115271 (A0A7M7G221)
  a di-trans,poly-cis-dolichyl beta-D-mannosyl phosphate + L-seryl-[protein] = 3-O-(alpha-D-mannosyl)-L-seryl-[protein] + a di-trans,poly-cis-dolichyl phosphate + H(+) [RHEA:17377]
  a di-trans,poly-cis-dolichyl beta-D-mannosyl phosphate + L-threonyl-[protein] = 3-O-(alpha-D-mannosyl)-L-threonyl-[protein] + a di-trans,poly-cis-dolichyl phosphate + H(+) [RHEA:53396]
Member: dolichyl-phosphate beta-D-mannosyltransferase (EC 2.4.1.83). Genes: 100118276 (A0A7M7G1W2)
  a di-trans,poly-cis-dolichyl phosphate + GDP-alpha-D-mannose = a di-trans,poly-cis-dolichyl beta-D-mannosyl phosphate + GDP [RHEA:21184]
Member: dolichyl-diphosphooligosaccharide--protein glycotransferase (EC 2.4.99.18). Genes: 100117025 (A0A7M7G2K4), LOC100117843 (A0A7M7M7P2)
  a di-trans,poly-cis-dolichyl diphosphooligosaccharide + L-asparaginyl-[protein] = N(4)-(oligosaccharide-(1->4)-N-acetyl-beta-D-glucosaminyl-(1->4)-N-acetyl-beta-D-glucosaminyl)-L-asparaginyl-[protein] + a di-trans,poly-cis-dolichyl diphosphate + H(+) [RHEA:22980]
Member: galactosylgalactosylxylosylprotein 3-beta-glucuronosyltransferase (EC 2.4.1.135). Genes: GeneID_100123025 (A0A7M6UV07)
  3-O-(beta-D-galactosyl-(1->3)-beta-D-galactosyl-(1->4)-beta-D-xylosyl)-L-seryl-[protein] + UDP-alpha-D-glucuronate = 3-O-(beta-D-GlcA-(1->3)-beta-D-Gal-(1->3)-beta-D-Gal-(1->4)-beta-D-Xyl)-L-seryl-[protein] + UDP + H(+) [RHEA:24168]
Member: GDP-Man:Man1GlcNAc2-PP-dolichol alpha-1,3-mannosyltransferase (EC 2.4.1.132); GDP-Man:Man2GlcNAc2-PP-dolichol alpha-1,6-mannosyltransferase (EC 2.4.1.257). Genes: LOC100122589 (A0A7M7GH80)
  a beta-D-Man-(1->4)-beta-D-GlcNAc-(1->4)-alpha-D-GlcNAc-diphospho-di-trans,poly-cis-dolichol + GDP-alpha-D-mannose = an alpha-D-Man-(1->3)-beta-D-Man-(1->4)-beta-D-GlcNAc-(1->4)-alpha-D-GlcNAc-diphospho-di-trans,poly-cis-dolichol + GDP + H(+) [RHEA:29515]
  an alpha-D-Man-(1->3)-beta-D-Man-(1->4)-beta-D-GlcNAc-(1->4)-alpha-D-GlcNAc-diphospho-di-trans,poly-cis-dolichol + GDP-alpha-D-mannose = an alpha-D-Man-(1->3)-[alpha-D-Man-(1->6)]-beta-D-Man-(1->4)-beta-D-GlcNAc-(1->4)-alpha-D-GlcNAc-diphospho-di-trans,poly-cis-dolichol + GDP + H(+) [RHEA:29519]
Member: GDP-Man:Man3GlcNAc2-PP-dolichol alpha-1,2-mannosyltransferase (EC 2.4.1.131). Genes: LOC100119778 (A0A7M7QWY4), LOC100120842 (A0A7M7R2B6)
  an alpha-D-Man-(1->3)-[alpha-D-Man-(1->6)]-beta-D-Man-(1->4)-beta-D-GlcNAc-(1->4)-alpha-D-GlcNAc-diphospho-di-trans,poly-cis-dolichol + 2 GDP-alpha-D-mannose = an alpha-D-Man-(1->2)-alpha-D-Man-(1->2)-alpha-D-Man-(1->3)-[alpha-D-Man-(1->6)]-beta-D-Man-(1->4)-beta-D-GlcNAc-(1->4)-alpha-D-GlcNAc-diphospho-di-trans,poly-cis-dolichol + 2 GDP + 2 H(+) [RHEA:29523]
Member: dolichyl-P-Man:Man7GlcNAc2-PP-dolichol alpha-1,6-mannosyltransferase (EC 2.4.1.260). Genes: LOC100120808 (A0A7M7T9T1)
  an alpha-D-Man-(1->2)-alpha-D-Man-(1->2)-alpha-D-Man-(1->3)-[alpha-D-Man-(1->2)-alpha-D-Man-(1->3)-alpha-D-Man-(1->6)]-beta-D-Man-(1->4)-beta-D-GlcNAc-(1->4)-alpha-D-GlcNAc-diphospho-di-trans,poly-cis-dolichol + a di-trans,poly-cis-dolichyl beta-D-mannosyl phosphate = an alpha-D-Man-(1->2)-alpha-D-Man-(1->2)-alpha-D-Man-(1->3)-[alpha-D-Man-(1->2)-alpha-D-Man-(1->3)-[alpha-D-Man-(1->6)]-alpha-D-Man-(1->6)]-beta-D-Man-(1->4)-beta-D-GlcNAc-(1->4)-alpha-D-GlcNAc-diphospho-di-trans,poly-cis-dolichol + a di-trans,poly-cis-dolichyl phosphate + H(+) [RHEA:29535]
Member. Genes: LOC100114967 (A0A7M7H3H6)
  3-O-[beta-D-Xyl-(1->4)-Rib-ol-P-Rib-ol-P-3-beta-D-GalNAc-(1->3)-beta-D-GlcNAc-(1->4)-(O-6-P-alpha-D-Man)]-Thr-[protein] + UDP-alpha-D-glucuronate = 3-O-[beta-D-GlcA-(1->3)-beta-D-Xyl-(1->4)-Rib-ol-P-Rib-ol-P-3-beta-D-GalNAc-(1->3)-beta-D-GlcNAc-(1->4)-(O-6-P-alpha-D-Man)]-Thr-[protein] + UDP + H(+) [RHEA:46860]
Member: polypeptide N-acetylgalactosaminyltransferase (EC 2.4.1.41). Genes: LOC100120912 (A0A7M6UV83), LOC100117924 (A0A7M7G3M1), LOC100120429 (A0A7M7GLP9), LOC100121727 (A0A7M7M692)
  L-threonyl-[protein] + UDP-N-acetyl-alpha-D-galactosamine = a 3-O-[N-acetyl-alpha-D-galactosaminyl]-L-threonyl-[protein] + UDP + H(+) [RHEA:52424]
  L-seryl-[protein] + UDP-N-acetyl-alpha-D-galactosamine = a 3-O-[N-acetyl-alpha-D-galactosaminyl]-L-seryl-[protein] + UDP + H(+) [RHEA:23956]
Member: ditrans,polycis-polyprenyl diphosphate synthase [(2E,6E)-farnesyl diphosphate specific] (EC 2.5.1.87). Genes: 100116350 (A0A7M7QZH4)
  n isopentenyl diphosphate + (2E,6E)-farnesyl diphosphate = a di-trans,poly-cis-polyprenyl diphosphate + n diphosphate [RHEA:53008]
Member: dolichyl-phosphate-mannose--protein mannosyltransferase (EC 2.4.1.109). Genes: GeneID_100123083 (A0A7M6UVC8), LOC100117553 (A0A7M7G3P3), 100119205 (A0A7M7G3X5), LOC100678171 (A0A7M7PZ71)
  a di-trans,poly-cis-dolichyl beta-D-mannosyl phosphate + L-threonyl-[protein] = 3-O-(alpha-D-mannosyl)-L-threonyl-[protein] + a di-trans,poly-cis-dolichyl phosphate + H(+) [RHEA:53396]
  a di-trans,poly-cis-dolichyl beta-D-mannosyl phosphate + L-seryl-[protein] = 3-O-(alpha-D-mannosyl)-L-seryl-[protein] + a di-trans,poly-cis-dolichyl phosphate + H(+) [RHEA:17377]
Member. Genes: LOC100123883 (A0A7M7G925)
  N(4)-(alpha-D-Man-(1->2)-alpha-D-Man-(1->2)-alpha-D-Man-(1->3)-[alpha-D-Man-(1->2)-alpha-D-Man-(1->3)-[alpha-D-Man-(1->2)-alpha-D-Man-(1->6)]-alpha-D-Man-(1->6)]-beta-D-Man-(1->4)-beta-D-GlcNAc-(1->4)-beta-D-GlcNAc)-L-asparaginyl-[protein] (N-glucan mannose isomer 9A1,2,3B1,2,3) + UDP-alpha-D-glucose = N(4)-(alpha-D-Glc-(1->3)-alpha-D-Man-(1->2)-alpha-D-Man-(1->2)-alpha-D-Man-(1->3)-[alpha-D-Man-(1->2)-alpha-D-Man-(1->3)-[alpha-D-Man-(1->2)-alpha-D-Man-(1->6)]-alpha-D-Man-(1->6)]-beta-D-Man-(1->4)-beta-D-GlcNAc-(1->4)-beta-D-GlcNAc)-L-asparaginyl-[protein] + UDP + H(+) [RHEA:61304]
Member: peptide-O-fucosyltransferase (EC 2.4.1.221). Genes: LOC100118147 (A0A7M7GCJ9)
  L-threonyl-[protein] + GDP-beta-L-fucose = 3-O-(alpha-L-fucosyl)-L-threonyl-[protein] + GDP + H(+) [RHEA:70491]
  L-seryl-[protein] + GDP-beta-L-fucose = 3-O-(alpha-L-fucosyl)-L-seryl-[protein] + GDP + H(+) [RHEA:63644]
Member: polyprenal reductase (EC 1.3.1.94). Genes: LOC100119448 (A0A7M7LLU9)
  a di-trans,poly-cis-dolichal + NADP(+) = a di-trans,poly-cis-polyprenal + NADPH + H(+) [RHEA:80727]
Other members. Genes: GeneID_100116809 (A0A7M6UV97), LOC100116394 (A0A7M7G2Y1), 100118765 (A0A7M7G3H9), 100115214 (A0A7M7G568), LOC100117315 (A0A7M7G6T5), LOC100117426 (A0A7M7G6W1), 100119383 (A0A7M7G808), 100120041 (A0A7M7G8S3), 100115033 (A0A7M7G9I4), 100116167 (A0A7M7GAS2), LOC100123830 (A0A7M7GHI4), LOC100118787 (A0A7M7HFH1), LOC100121727 (A0A7M7IZG8), 100116460 (A0A7M7J4Z7), LOC100113941 (A0A7M7LIR4), 100121931 (A0A7M7Q1L8), LOC100116583 (A0A7M7Q2V1), LOC100116336 (A0A7M7Q3V5), LOC100121119 (A0A7M7QC05), LOC100120600 (A0A7M7QLP7), LOC116738535 (A0A7M7QSB8), LOC100120707 (A0A7M7QUT4), LOC100120002 (A0A7M7QY62), LOC107980453 (A0A7M7TE59)
